Subunit: DNAJB11
Organism: Homo sapiens

Predicted complexes listed under this subunit:
1. ROCK2, DNAJB11 [hu.MAP]
2. SDF2, SDF2L1, DNAJB11 [hu.MAP2]
3. RSPH10B2, SERPINB4, SDF2L1, DNAJB11 [hu.MAP]
4. RSPH10B2, SIMC1, NUBPL, SDF2, SDF2L1, DNAJB11 [hu.MAP2]
5. RSPH10B2, KCTD21, SIMC1, NUBPL, SDF2, SDF2L1, DNAJB11 [hu.MAP2]